MapMan bin: Redox homeostasis > ascorbate-based redox regulation > ascorbate metabolism > L-gulose and D-gluconorate biosynthesis pathways
Species: Arabidopsis thaliana
Database: MapMan bin assignment (MapMan store resource 532)
Identifier: 10.5.8.2
Parent bin: Redox homeostasis > ascorbate-based redox regulation > ascorbate metabolism
Child terms with annotated genes: Redox homeostasis > ascorbate-based redox regulation > ascorbate metabolism > L-gulose and D-gluconorate biosynthesis pathways > L-gulono-1,4-lactone oxidase (GULLO) (7)

Redox homeostasis > ascorbate-based redox regulation > ascorbate metabolism > L-gulose and D-gluconorate biosynthesis pathways > L-gulono-1,4-lactone oxidase (GULLO) (7):
GulLO6 GulLO4 GulLO1 GulLO3 GulLO5 GulLO7 GulLO2
